Glycerophospholipid metabolism in unclassified Barnesiellaceae (metagenomic species pangenome msp_1826)
Subsystem of Gut microbiome atlas model msp_1826, a genome-scale metabolic model of unclassified Barnesiellaceae (metagenomic species pangenome msp_1826). It holds 12 reactions.
The model file names no subsystems; reactions are grouped by the subsystem or pathway that their identifiers have in BiGG, VMH, KEGG or MetaCyc, so a group may be only a fragment of its pathway.

1. sn-Glycerol-3-phosphate:NAD+ 2-oxidoreductase, EC 1.1.1.8, 1.1.1.94, 1.1.1.261
   NADH + H+ + Glycerone-phosphate → NAD + Glycerol-3-phosphate  (cytosol)

2. CDPdiacylglycerol:sn-glycerol-3-phosphate 3-phosphatidyltransferase, EC 2.7.8.5
   Glycerol-3-phosphate + CDP-diacylglycerol → CMP + Phosphatidylglycerophosphate  (cytosol)

3. Phosphatidylglycerophosphate phosphohydrolase, EC 3.1.3.27
   H2O + Phosphatidylglycerophosphate → Phosphate + H+ + Phosphatidylglycerol  (cytosol)

4. cardiolipin synthase, EC 2.7.8.-
   2 Phosphatidylglycerol ⇌ Glycerol + Cardiolipin  (cytosol)

5. sn-Glycero-3-phosphocholine glycerophosphohydrolase, EC 3.1.4.2, 3.1.4.46
   H2O + Glycerophosphocholine → Glycerol-3-phosphate + Choline  (cytosol)

6. sn-Glycero-3-phosphoethanolamine glycerophosphohydrolase, EC 3.1.4.2, 3.1.4.46
   H2O + Glycerophosphoethanolamine → Glycerol-3-phosphate + Aminoethanol  (cytosol)

7. ATP:ethanolamine O-phosphotransferase, EC 2.7.1.82
   ATP + Aminoethanol → ADP + Phosphoethanolamine  (cytosol)

8. CTP:phosphatidate cytidyltransferase, EC 2.7.7.41
   CTP + 1,2-diacyl-sn-glycerol 3-phosphate ⇌ PPi + CDP-diacylglycerol  (cytosol)

9. Phsophatidyl-L-serine carboxy-lyase, EC 4.1.1.65
   H+ + ps_BS → CO2 + Phosphatidylethanolamine  (cytosol)

10. S-Adenosyl-L-methionine:phosphatidylethanolamine N-methyltransferase, EC 2.1.1.17
   S-Adenosyl-L-methionine + Phosphatidylethanolamine → S-Adenosyl-homocysteine + H+ + Phosphatidyl-N-methylethanolamine  (cytosol)

11. S-Adenosyl-L-methionine:phosphatidyl-N-methylethanolamine, EC 2.1.1.71
   S-Adenosyl-homocysteine + H+ + Lecithin → S-Adenosyl-L-methionine + Phosphatidyl-N-dimethylethanolamine  (cytosol)

12. S-Adenosyl-L-methionine:phosphatidyl-N-methylethanolamine, EC 2.1.1.71
   S-Adenosyl-L-methionine + Phosphatidyl-N-methylethanolamine ⇌ S-Adenosyl-homocysteine + Phosphatidyl-N-dimethylethanolamine  (cytosol)